Organism: Methanomethylovorans hollandica DSM 15978, genome GCF_000328665.1 (Euryarchaeota); 2 of 6 orthologous groups of one pathway present.

- PpsA, Phosphoenolpyruvate synthase/pyruvate phosphate dikinase (COG0574; EC 2.7.9.1;EC 2.7.9.2): METHO_RS03665 (WP_015324174.1, 901 aa), METHO_RS06270 (WP_015324699.1, 804 aa), METHO_RS07770 (WP_015324989.1, 888 aa)
  pyruvate + phosphate + ATP = phosphoenolpyruvate + AMP + diphosphate + H(+); pyruvate + ATP + H2O = phosphoenolpyruvate + AMP + phosphate + 2 H(+)
- SuhB, Archaeal fructose-1,6-bisphosphatase (COG0483; EC 3.1.3.11): METHO_RS04280 (WP_015324298.1, 266 aa)
  beta-D-fructose 1,6-bisphosphate + H2O = beta-D-fructose 6-phosphate + phosphate
Not found in this genome: PckA (COG1866), PckG (COG1274), Fbp (COG0158), FbpC (COG3855)

Pathway or system: Gluconeogenesis.
